L-leucine biosynthesis in Exidia glandulosa HHB12029

Class: Amino-acid biosynthesis. Proteins placed by automatic annotation (unreviewed entries).

Sub-pathway: L-leucine from 3-methyl-2-oxobutanoate
Step 2 of 4: 3-isopropylmalate dehydratase (EC 4.2.1.33). Genes: EXIGLDRAFT_12850 (A0A165QTF2)
  (2R,3S)-3-isopropylmalate = (2S)-2-isopropylmalate [RHEA:32287]
Step 3 of 4: 3-isopropylmalate dehydrogenase (EC 1.1.1.85). Genes: EXIGLDRAFT_828237 (A0A165R1D0)
  (2R,3S)-3-isopropylmalate + NAD(+) = 4-methyl-2-oxopentanoate + CO2 + NADH [RHEA:32271]
